Organism: Maudiozyma saulgeensis. Proteins placed by automatic annotation (unreviewed entries).

Sub-pathway: (R)-lactate from methylglyoxal
Step 1 of 2: lactoylglutathione lyase (EC 4.4.1.5). Genes: KASA_0H00187G (A0A1X7RAK8)
  (R)-S-lactoylglutathione = methylglyoxal + glutathione [RHEA:19069]
Step 2 of 2: hydroxyacylglutathione hydrolase (EC 3.1.2.6). Genes: KASA_0Q02409G (A0A1X7QXE3)
  an S-(2-hydroxyacyl)glutathione + H2O = a 2-hydroxy carboxylate + glutathione + H(+) [RHEA:21864]
  (R)-S-lactoylglutathione + H2O = (R)-lactate + glutathione + H(+) [RHEA:25245]

Pathway: methylglyoxal degradation (secondary metabolite metabolism) in Maudiozyma saulgeensis.
